Organism: Winogradskyella eximia. Proteins placed by automatic annotation (unreviewed entries).

Other members. Genes: lspA (DFQ10_106103, A0A3D9H1Z7), lspA (DFQ10_101359, A0A3D9HAS1)

Pathway: lipoprotein biosynthesis (signal peptide cleavage) (protein modification) in Winogradskyella eximia.
